Pathway: Glyoxylate and dicarboxylate metabolism - Balaenoptera acutorostrata scammoni (minke whale)
KEGG pathway bacu00630
Organism: Balaenoptera acutorostrata scammoni (minke whale) (Eukaryotes > Animals > Mammals > Artiodactyla)
Derived from the reference map by orthology, which does not show that the pathway is active here.
Class: Metabolism > Carbohydrate metabolism

Propanoyl-CoA metabolism, propanoyl-CoA => succinyl-CoA (module M00741, complete in this genome):
1. Propanoyl-CoA => (S)-Methylmalonyl-CoA. ATP + Propanoyl-CoA + HCO3- <=> ADP + Orthophosphate + (S)-Methylmalonyl-CoA (R01859, EC 6.4.1.3). Catalysed by propionyl-CoA carboxylase alpha subunit: PCCA (103020960); propionyl-CoA carboxylase beta subunit: PCCB (102998024).
2. (S)-Methylmalonyl-CoA => (R)-Methylmalonyl-CoA. (R)-Methylmalonyl-CoA <=> (S)-Methylmalonyl-CoA (R02765, EC 5.1.99.1). Catalysed by methylmalonyl-CoA/ethylmalonyl-CoA epimerase: MCEE (103016270).
3. (R)-Methylmalonyl-CoA <=> Succinyl-CoA (R00833, EC 5.4.99.2). Catalysed by methylmalonyl-CoA mutase: MMUT (102998042).

Photorespiration (module M00532, partly present):
1. D-Ribulose 1,5-bisphosphate => 2-Phosphoglycolate + 3-Phospho-D-glycerate. Reaction R03140. No gene is listed for this step.
2. 2-Phosphoglycolate => Glycolate. 2-Phosphoglycolate + H2O <=> Glycolate + Orthophosphate (R01334, EC 3.1.3.18). Catalysed by phosphoglycolate phosphatase: PGP (103006687).
3. Glycolate + Oxygen <=> Glyoxylate + Hydrogen peroxide (R00475, EC 1.1.3.15). Catalysed by (S)-2-hydroxy-acid oxidase: HAO2 (103015620), HAO1 (103020531).
4. Hydrogen peroxide => Oxygen. 2 Hydrogen peroxide <=> Oxygen + 2 H2O (R00009, EC 1.11.1.6). Catalysed by catalase: CAT (103009998).
5. From the product of step 3: Glyoxylate + L-Glutamate => 2-Oxoglutarate + Glycine. Glycine + 2-Oxoglutarate <=> Glyoxylate + L-Glutamate (R00372, EC 2.6.1.44). Catalysed by alanine-glyoxylate transaminase / (R)-3-amino-2-methylpropionate-pyruvate transaminase: AGXT2 (103010921); alanine-glyoxylate transaminase / serine-glyoxylate transaminase / serine-pyruvate transaminase: AGXT (103010305).
  Alternative to step 5: Glyoxylate => Glycine. L-Alanine + Glyoxylate <=> Pyruvate + Glycine (R00369, EC 2.6.1.44). Catalysed by alanine-glyoxylate transaminase / (R)-3-amino-2-methylpropionate-pyruvate transaminase: AGXT2; alanine-glyoxylate transaminase / serine-glyoxylate transaminase / serine-pyruvate transaminase: AGXT.
6. Glycine => L-Serine. 5,10-Methylenetetrahydrofolate + Glycine + H2O <=> Tetrahydrofolate + L-Serine (R00945, EC 2.1.2.1). Catalysed by glycine hydroxymethyltransferase: SHMT1 (103007449), SHMT2 (103013352).
7. L-Serine + Glyoxylate <=> Hydroxypyruvate + Glycine (R00588, EC 2.6.1.45). Catalysed by alanine-glyoxylate transaminase / serine-glyoxylate transaminase / serine-pyruvate transaminase: AGXT.
8. Hydroxypyruvate => D-Glycerate. D-Glycerate + NAD+ <=> Hydroxypyruvate + NADH + H+ (R01388, EC 1.1.1.81). Catalysed by glyoxylate/hydroxypyruvate reductase: GRHPR (103010948). Alternatively: D-Glycerate + NADP+ <=> Hydroxypyruvate + NADPH + H+ (R01392, EC 1.1.1.79, 1.1.1.81). Catalysed by glyoxylate/hydroxypyruvate reductase: GRHPR.
9. D-Glycerate => 3-Phospho-D-glycerate. Reaction R01514. No gene is listed for this step.
10. From the product of step 7: Glycine => Ammonia. Glycine + Tetrahydrofolate + NAD+ <=> 5,10-Methylenetetrahydrofolate + Ammonia + CO2 + NADH + H+ (R01221, EC 1.4.1.27). Catalysed by glycine cleavage system P protein (glycine dehydrogenase): GLDC (103006907); dihydrolipoyl dehydrogenase: DLD (103021007); glycine cleavage system T protein (aminomethyltransferase): AMT (103018889); glycine cleavage system H protein: GCSH (103015867).

Glyoxylate cycle (module M00012, partly present):
1. Acetyl-CoA + Oxaloacetate <=> Citrate. Citrate + CoA <=> Acetyl-CoA + H2O + Oxaloacetate (R00351, EC 2.3.3.1). Catalysed by citrate synthase: CS (102998810).
2. Citrate <=> cis-Aconitate. Citrate <=> cis-Aconitate + H2O (R01325, EC 4.2.1.3). Catalysed by aconitate hydratase: ACO2 (103001245), ACO1 (103020313).
3. cis-Aconitate <=> Isocitrate. Isocitrate <=> cis-Aconitate + H2O (R01900, EC 4.2.1.3). Catalysed by aconitate hydratase: ACO2, ACO1.
4. Isocitrate => Glyoxylate. Reaction R00479. No gene is listed for this step.
5. Acetyl-CoA + Glyoxylate => (S)-Malate. Reaction R00472 or R00473 then R10612. No gene is listed for this step.
6. (S)-Malate <=> Oxaloacetate. (S)-Malate + NAD+ <=> Oxaloacetate + NADH + H+ (R00342, EC 1.1.1.37). Catalysed by malate dehydrogenase: MDH1 (103016557); malate dehydrogenase: MDH2 (103008368).

Further reactions:
  Acetyl-CoA => Acetoacetyl-CoA. 2 Acetyl-CoA <=> CoA + Acetoacetyl-CoA (R00238, EC 2.3.1.9). Catalysed by acetyl-CoA C-acetyltransferase: ACAT1 (103001263), ACAT2 (103009818).
  (2S)-Ethylmalonyl-CoA <=> (2R)-Ethylmalonyl-CoA (R09979, EC 5.1.99.1). Catalysed by methylmalonyl-CoA/ethylmalonyl-CoA epimerase: MCEE.
  Glycolate <=> Glyoxylate. Glycolate + NADP+ <=> Glyoxylate + NADPH + H+ (R00465, EC 1.1.1.79). Catalysed by glyoxylate/hydroxypyruvate reductase: GRHPR.
  L-Glutamate => L-Glutamine. ATP + L-Glutamate + Ammonia <=> ADP + Orthophosphate + L-Glutamine (R00253, EC 6.3.1.2). Catalysed by glutamine synthetase: GLUL (103001460).
  Hydroxypyruvate <=> 2-Hydroxy-3-oxopropanoate (R01394, EC 5.3.1.22). Catalysed by hydroxypyruvate isomerase: HYI (103006503).
  D-Glycerate => 2-Phospho-D-glycerate. D-Glycerate + ATP <=> 2-Phospho-D-glycerate + ADP (R08572, EC 2.7.1.165). Catalysed by glycerate 2-kinase: GLYCTK (103011424).
  Acetate => Acetyl-CoA. ATP + Acetate + CoA <=> AMP + Diphosphate + Acetyl-CoA (R00235, EC 6.2.1.1). Catalysed by acetyl-CoA synthetase: ACSS2 (102999142), ACSS1 (103018538).
  4-Hydroxy-2-oxoglutarate <=> Pyruvate + Glyoxylate (R00470, EC 4.1.3.16). Catalysed by 4-hydroxy-2-oxoglutarate aldolase: HOGA1 (103004258).
  N-Formylderivatives => Formate. L-Formylkynurenine + H2O <=> Formate + L-Kynurenine (R01959, EC 3.5.1.9). Catalysed by arylformamidase: AFMID (103011555).

Modules complete in this genome:
  Propanoyl-CoA metabolism, propanoyl-CoA => succinyl-CoA (M00741)
  Glycine cleavage system (M00621)
